Clusters of the STRING functional association network
Organism: Sulfurovum lithotrophicum

Riboflavin metabolism: ribA (GTP cyclohydrolase); AKF24329.1 (Riboflavin biosynthesis protein RibG); ribH (RibE); AKF25001.1 (3,4-dihydroxy-2-butanone 4-phosphate synthase); AKF25682.1 (Riboflavin synthase subunit alpha)
Ribosome: rpmB (50S ribosomal protein L28); AKF24164.1 (50S ribosomal protein L33); AKF24167.1 (50S ribosomal protein L11); AKF25892.1 (50S ribosomal protein L1); AKF24168.1 (50S ribosomal protein L10); AKF24169.1 (50S ribosomal protein L7); rpsL (30S ribosomal protein S12); rpsG (30S ribosomal protein S7); fusA (Elongation factor G); rpsU (30S ribosomal protein S21); AKF24279.1 (50S ribosomal protein L25); AKF24291.1 (50S ribosomal protein L32); rplU (50S ribosomal protein L21); rpmA (50S ribosomal protein L27); AKF24570.1 (50S ribosomal protein L9); AKF25205.1 (50S ribosomal protein L34); rpsR (30S ribosomal protein S18); AKF25667.1 (50S ribosomal protein L31); rplM (50S ribosomal protein L13); AKF25742.1 (30S ribosomal protein S20); rplT (50S ribosomal protein L20); rpmI (50S ribosomal protein L35); AKF25775.1 (30S ribosomal protein S10); AKF25776.1 (50S ribosomal protein L3); AKF25777.1 (50S ribosomal protein L4); AKF25778.1 (50S ribosomal protein L23); AKF25779.1 (50S ribosomal protein L2); AKF25780.1 (30S ribosomal protein S19); AKF25781.1 (50S ribosomal protein L22); AKF25782.1 (30S ribosomal protein S3); AKF25783.1 (50S ribosomal protein L16); AKF25784.1 (50S ribosomal protein L29); AKF25785.1 (30S ribosomal protein S17); AKF25786.1 (50S ribosomal protein L14); rplX (50S ribosomal protein L24); AKF25788.1 (50S ribosomal protein L5); rpsN (30S ribosomal protein S14); AKF25790.1 (30S ribosomal protein S8); AKF25791.1 (50S ribosomal protein L6); AKF25792.1 (50S ribosomal protein L18); AKF25793.1 (30S ribosomal protein S5); AKF25794.1 (50S ribosomal protein L15); AKF25795.1 (Preprotein translocase subunit SecY); infA (Stimulates the activities of the other two initiation factors, IF-2 an); rpmJ (50S ribosomal protein L36); AKF25799.1 (30S ribosomal protein S13); AKF25801.1 (30S ribosomal protein S4); AKF25803.1 (50S ribosomal protein L17)
Queuosine metabolic process: AKF23978.1 (GTP cyclohydrolase); queF (7-cyano-7-deazaguanine reductase); AKF24614.1 (7-cyano-7-deazaguanine synthase); AKF25671.1 (6-carboxy-5,6,7,8-tetrahydropterin synthase); AKF25675.1 (Radical SAM protein)
Ribosome: AKF24167.1 (50S ribosomal protein L11); AKF25892.1 (50S ribosomal protein L1); AKF24168.1 (50S ribosomal protein L10); AKF24169.1 (50S ribosomal protein L7); rpsL (30S ribosomal protein S12); rpsG (30S ribosomal protein S7); fusA (Elongation factor G); AKF24279.1 (50S ribosomal protein L25); rplU (50S ribosomal protein L21); rpmA (50S ribosomal protein L27); AKF24570.1 (50S ribosomal protein L9); rpsR (30S ribosomal protein S18); rplM (50S ribosomal protein L13); rplT (50S ribosomal protein L20); rpmI (50S ribosomal protein L35); AKF25775.1 (30S ribosomal protein S10); AKF25776.1 (50S ribosomal protein L3); AKF25777.1 (50S ribosomal protein L4); AKF25778.1 (50S ribosomal protein L23); AKF25779.1 (50S ribosomal protein L2); AKF25780.1 (30S ribosomal protein S19); AKF25781.1 (50S ribosomal protein L22); AKF25782.1 (30S ribosomal protein S3); AKF25783.1 (50S ribosomal protein L16); AKF25784.1 (50S ribosomal protein L29); AKF25785.1 (30S ribosomal protein S17); AKF25786.1 (50S ribosomal protein L14); rplX (50S ribosomal protein L24); AKF25788.1 (50S ribosomal protein L5); rpsN (30S ribosomal protein S14); AKF25790.1 (30S ribosomal protein S8); AKF25791.1 (50S ribosomal protein L6); AKF25792.1 (50S ribosomal protein L18); AKF25793.1 (30S ribosomal protein S5); AKF25794.1 (50S ribosomal protein L15); AKF25795.1 (Preprotein translocase subunit SecY); infA (Stimulates the activities of the other two initiation factors, IF-2 an); rpmJ (50S ribosomal protein L36); AKF25799.1 (30S ribosomal protein S13); AKF25801.1 (30S ribosomal protein S4); AKF25803.1 (50S ribosomal protein L17)
Mixed, incl. TAT protein transport complex, and Queuosine biosynthesis: tgt (Queuine tRNA-ribosyltransferase); AKF26036.1 (Riboflavin kinase); AKF25478.1 (Hemolysin); AKF25479.1 (NAD-dependent DNA ligase LigA); AKF26037.1 (Hypothetical protein); AKF25485.1 (Translocase); AKF25486.1 (Preprotein translocase subunit TatB); queA (S-adenosylmethionine tRNA ribosyltransferase)
Isoprenoid metabolic process, and tRNA pseudouridine synthesis: dxr (1-deoxy-D-xylulose 5-phosphate reductoisomerase); AKF24197.1 (Geranyl transferase); AKF24228.1 (4-hydroxy-3-methylbut-2-en-1-yl diphosphate synthase); AKF24286.1 (1-deoxy-D-xylulose-5-phosphate synthase); AKF24450.1 (Pseudouridine synthase); AKF24452.1 (UDP pyrophosphate synthase); AKF24455.1 (tRNA (uracil-5-)-methyltransferase); AKF24456.1 (Hypothetical protein); AKF25328.1 (Octaprenyl-diphosphate synthase); ispH (4-hydroxy-3-methylbut-2-enyl diphosphate reductase); AKF25425.1 (2-C-methyl-D-erythritol 4-phosphate cytidylyltransferase); AKF25544.1 (4-diphosphocytidyl-2C-methyl-D-erythritol kinase)
rRNA-binding: rpsL (30S ribosomal protein S12); AKF25775.1 (30S ribosomal protein S10); AKF25776.1 (50S ribosomal protein L3); AKF25777.1 (50S ribosomal protein L4); AKF25778.1 (50S ribosomal protein L23); AKF25779.1 (50S ribosomal protein L2); AKF25780.1 (30S ribosomal protein S19); AKF25781.1 (50S ribosomal protein L22); AKF25782.1 (30S ribosomal protein S3); AKF25783.1 (50S ribosomal protein L16); AKF25784.1 (50S ribosomal protein L29); AKF25785.1 (30S ribosomal protein S17); AKF25786.1 (50S ribosomal protein L14); rplX (50S ribosomal protein L24); AKF25788.1 (50S ribosomal protein L5); rpsN (30S ribosomal protein S14); AKF25790.1 (30S ribosomal protein S8); AKF25791.1 (50S ribosomal protein L6); AKF25792.1 (50S ribosomal protein L18); AKF25793.1 (30S ribosomal protein S5); AKF25794.1 (50S ribosomal protein L15); AKF25795.1 (Preprotein translocase subunit SecY); infA (Stimulates the activities of the other two initiation factors, IF-2 an); AKF25799.1 (30S ribosomal protein S13); AKF25801.1 (30S ribosomal protein S4)
Isoprene biosynthesis: dxr (1-deoxy-D-xylulose 5-phosphate reductoisomerase); AKF24228.1 (4-hydroxy-3-methylbut-2-en-1-yl diphosphate synthase); AKF24286.1 (1-deoxy-D-xylulose-5-phosphate synthase); ispH (4-hydroxy-3-methylbut-2-enyl diphosphate reductase); AKF25425.1 (2-C-methyl-D-erythritol 4-phosphate cytidylyltransferase)
